Organism: Pteropus vampyrus. Proteins placed by automatic annotation (unreviewed entries).

Member: hydroperoxy icosatetraenoate dehydratase (EC 4.2.1.152). Genes: LOC105299499 (A0A6P3QTB8)
  all-trans-retinol + reduced [NADPH--hemoprotein reductase] + O2 = all-trans-retinal + oxidized [NADPH--hemoprotein reductase] + 2 H2O + H(+) [RHEA:42092]
  estrone + reduced [NADPH--hemoprotein reductase] + O2 = 2-hydroxyestrone + oxidized [NADPH--hemoprotein reductase] + H2O + H(+) [RHEA:47208]
  estrone + reduced [NADPH--hemoprotein reductase] + O2 = 4-hydroxyestrone + oxidized [NADPH--hemoprotein reductase] + H2O + H(+) [RHEA:47292]
  17beta-estradiol + reduced [NADPH--hemoprotein reductase] + O2 = 2-hydroxy-17beta-estradiol + oxidized [NADPH--hemoprotein reductase] + H2O + H(+) [RHEA:47212]
  (5Z,8Z,11Z,14Z)-eicosatetraenoate + reduced [NADPH--hemoprotein reductase] + O2 = (14R,15S)-epoxy-(5Z,8Z,11Z)-eicosatrienoate + oxidized [NADPH--hemoprotein reductase] + H2O + H(+) [RHEA:49860]
  (4Z,7Z,10Z,13Z,16Z,19Z)-docosahexaenoate + reduced [NADPH--hemoprotein reductase] + O2 = (19R,20S)-epoxy-(4Z,7Z,10Z,13Z,16Z)-docosapentaenoate + oxidized [NADPH--hemoprotein reductase] + H2O + H(+) [RHEA:52120]
  17beta-estradiol + reduced [NADPH--hemoprotein reductase] + O2 = 4-hydroxy-17beta-estradiol + oxidized [NADPH--hemoprotein reductase] + H2O + H(+) [RHEA:47280]
  all-trans-retinal + reduced [NADPH--hemoprotein reductase] + O2 = all-trans-retinoate + oxidized [NADPH--hemoprotein reductase] + H2O + 2 H(+) [RHEA:42088]
  (15S)-hydroperoxy-(5Z,8Z,11Z,13E)-eicosatetraenoate = 15-oxo-(5Z,8Z,11Z,13E)-eicosatetraenoate + H2O [RHEA:48636]
  (5S)-hydroperoxy-(6E,8Z,11Z,14Z)-eicosatetraenoate = 5-oxo-(6E,8Z,11Z,14Z)-eicosatetraenoate + H2O [RHEA:48632]
  (12S)-hydroperoxy-(5Z,8Z,10E,14Z)-eicosatetraenoate = 12-oxo-(5Z,8Z,10E,14Z)-eicosatetraenoate + H2O [RHEA:37947]
  (13S)-hydroperoxy-(9Z,11E)-octadecadienoate = 13-oxo-(9Z,11E)-octadecadienoate + H2O [RHEA:48716]
  (5Z,8Z,11Z,14Z,17Z)-eicosapentaenoate + reduced [NADPH--hemoprotein reductase] + O2 = (17R,18S)-epoxy-(5Z,8Z,11Z,14Z)-eicosatetraenoate + oxidized [NADPH--hemoprotein reductase] + H2O + H(+) [RHEA:39779]
  (5Z,8Z,11Z,14Z)-eicosatetraenoate + reduced [NADPH--hemoprotein reductase] + O2 = 19-hydroxy-(5Z,8Z,11Z,14Z)-eicosatetraenoate + oxidized [NADPH--hemoprotein reductase] + H2O + H(+) [RHEA:39759]
Member: hydroperoxy icosatetraenoate dehydratase (EC 4.2.1.152). Genes: LOC105306836 (A0A6P3RF42)
  all-trans-retinol + reduced [NADPH--hemoprotein reductase] + O2 = all-trans-retinal + oxidized [NADPH--hemoprotein reductase] + 2 H2O + H(+) [RHEA:42092]
  estrone + reduced [NADPH--hemoprotein reductase] + O2 = 4-hydroxyestrone + oxidized [NADPH--hemoprotein reductase] + H2O + H(+) [RHEA:47292]
  estrone + reduced [NADPH--hemoprotein reductase] + O2 = 2-hydroxyestrone + oxidized [NADPH--hemoprotein reductase] + H2O + H(+) [RHEA:47208]
  17beta-estradiol + reduced [NADPH--hemoprotein reductase] + O2 = 2-hydroxy-17beta-estradiol + oxidized [NADPH--hemoprotein reductase] + H2O + H(+) [RHEA:47212]
  (5Z,8Z,11Z,14Z)-eicosatetraenoate + reduced [NADPH--hemoprotein reductase] + O2 = (14R,15S)-epoxy-(5Z,8Z,11Z)-eicosatrienoate + oxidized [NADPH--hemoprotein reductase] + H2O + H(+) [RHEA:49860]
  (4Z,7Z,10Z,13Z,16Z,19Z)-docosahexaenoate + reduced [NADPH--hemoprotein reductase] + O2 = (19R,20S)-epoxy-(4Z,7Z,10Z,13Z,16Z)-docosapentaenoate + oxidized [NADPH--hemoprotein reductase] + H2O + H(+) [RHEA:52120]
  17beta-estradiol + reduced [NADPH--hemoprotein reductase] + O2 = 4-hydroxy-17beta-estradiol + oxidized [NADPH--hemoprotein reductase] + H2O + H(+) [RHEA:47280]
  all-trans-retinal + reduced [NADPH--hemoprotein reductase] + O2 = all-trans-retinoate + oxidized [NADPH--hemoprotein reductase] + H2O + 2 H(+) [RHEA:42088]
  (5S)-hydroperoxy-(6E,8Z,11Z,14Z)-eicosatetraenoate = 5-oxo-(6E,8Z,11Z,14Z)-eicosatetraenoate + H2O [RHEA:48632]
  (15S)-hydroperoxy-(5Z,8Z,11Z,13E)-eicosatetraenoate = 15-oxo-(5Z,8Z,11Z,13E)-eicosatetraenoate + H2O [RHEA:48636]
  (12S)-hydroperoxy-(5Z,8Z,10E,14Z)-eicosatetraenoate = 12-oxo-(5Z,8Z,10E,14Z)-eicosatetraenoate + H2O [RHEA:37947]
  (13S)-hydroperoxy-(9Z,11E)-octadecadienoate = 13-oxo-(9Z,11E)-octadecadienoate + H2O [RHEA:48716]
  (5Z,8Z,11Z,14Z,17Z)-eicosapentaenoate + reduced [NADPH--hemoprotein reductase] + O2 = (17R,18S)-epoxy-(5Z,8Z,11Z,14Z)-eicosatetraenoate + oxidized [NADPH--hemoprotein reductase] + H2O + H(+) [RHEA:39779]
  (5Z,8Z,11Z,14Z)-eicosatetraenoate + reduced [NADPH--hemoprotein reductase] + O2 = 19-hydroxy-(5Z,8Z,11Z,14Z)-eicosatetraenoate + oxidized [NADPH--hemoprotein reductase] + H2O + H(+) [RHEA:39759]
Other members. Genes: RDH10 (A0A6P3QJE0)

Pathway: retinol metabolism (cofactor metabolism) in Pteropus vampyrus.
